Organism: Eubacterium ramulus ATCC 29099. Proteins placed by automatic annotation (unreviewed entries).

Sub-pathway: biotin from 7,8-diaminononanoate
Step 2 of 2: biotin synthase (EC 2.8.1.6). Genes: bioB (HMPREF0373_02599, U2QP44)
  (4R,5S)-dethiobiotin + (sulfur carrier)-SH + 2 reduced [2Fe-2S]-[ferredoxin] + 2 S-adenosyl-L-methionine = (sulfur carrier)-H + biotin + 2 5'-deoxyadenosine + 2 L-methionine + 2 oxidized [2Fe-2S]-[ferredoxin] [RHEA:22060]

Pathway: biotin biosynthesis (cofactor biosynthesis) in Eubacterium ramulus ATCC 29099.
